# Phagosome - Volvox carteri f. nagariensis
KEGG pathway vcn04145
Organism: Volvox carteri f. nagariensis (Eukaryotes > Plants > Green algae > Chlorophyceae)
Projected from a reference pathway through KEGG orthologs, so not all of it need apply to this organism.
Class: Cellular Processes > Transport and catabolism

[Interactions and regulation (reference wiring, genes placed by orthology)]
  rabF binds VOLCADRAFT_40672 [PIK3C3].
  The complex of D1bHC + rabG binds the complex of tubA1b/tubA2/tubA1 + tubB1/tubB2.
  tubA1b/tubA2/tubA1 binds tubB1/tubB2.

[Genes]
  sec22 (VOLCADRAFT_80612): R-SNARE, Sec22-family [K08517]
  rabF (VOLCADRAFT_108963): RabF/Rab5 [K07887]
  VOLCADRAFT_40672: hypothetical protein [K00914; EC 2.7.1.137]
  atpva1 (VOLCADRAFT_74447): vacuolar ATP synthase, subunit A [K02145; EC 7.1.2.2]
  VOLCADRAFT_110003: hypothetical protein [K02147]
  atpvc1 (VOLCADRAFT_106399): vacuolar ATP synthase, subunit C [K02148]
  VOLCADRAFT_73085: hypothetical protein [K02149]
  atpve1 (VOLCADRAFT_75406): vacuolar ATP synthase subunit E [K02150]
  VOLCADRAFT_104166: hypothetical protein [K02151]
  VOLCADRAFT_79461: hypothetical protein [K02154]
  atpvd1 (VOLCADRAFT_72840): vacuolar H+ ATPase V0 sector, subunit D [K02146]
  atpvh1 (VOLCADRAFT_83249): vacuolar ATP synthase, subunit H [K02144]
  VOLCADRAFT_107886: hypothetical protein [K02155]
  VOLCADRAFT_109870: hypothetical protein [K03661]
  rabG (VOLCADRAFT_79428): RabG/Rab7 [K07897; EC 3.6.5.2]
  D1bHC (VOLCADRAFT_64869): cytoplasmic dynein 1b heavy chain [K10414]
  tubA1b (VOLCADRAFT_108723): alpha tubulin [K07374]
  tubA2 (VOLCADRAFT_109786): alpha tubulin [K07374]
  tubA1 (VOLCADRAFT_77526): alpha tubulin [K07374]
  tubB1 (VOLCADRAFT_75910): beta tubulin [K07375]
  tubB2 (VOLCADRAFT_77081): beta tubulin [K07375]
  VOLCADRAFT_88405: hypothetical protein [K00921; EC 2.7.1.150]
  VOLCADRAFT_103269: hypothetical protein [K01365; EC 3.4.22.15]
  VOLCADRAFT_79608: hypothetical protein [K01365; EC 3.4.22.15]
  VOLCADRAFT_72975: hypothetical protein [K10956]
  sec61B (VOLCADRAFT_76207): SEC61-beta subunit [K09481]
  VOLCADRAFT_97089: hypothetical protein [K07342]
  VOLCADRAFT_76046: hypothetical protein [K08057]
  VOLCADRAFT_77379: hypothetical protein [K08054]
